Peptidoglycan biosynthesis in Dyadobacter psychrotolerans

Class: Cell wall biogenesis. Proteins placed by automatic annotation (unreviewed entries).

Member: UDP-N-acetylmuramate dehydrogenase (EC 1.3.1.98). Genes: murB (E0F88_29025, A0A4R5DHK2)
  UDP-N-acetyl-alpha-D-muramate + NADP(+) = UDP-N-acetyl-3-O-(1-carboxyvinyl)-alpha-D-glucosamine + NADPH + H(+) [RHEA:12248]
Member: glutamate racemase (EC 5.1.1.3). Genes: murI (E0F88_21890, A0A4R5DEN2)
  L-glutamate = D-glutamate [RHEA:12813]
Member: UDP-N-acetylmuramoyl-L-alanine--D-glutamate ligase (EC 6.3.2.9). Genes: murD (E0F88_22050, A0A4R5DEQ6)
  UDP-N-acetyl-alpha-D-muramoyl-L-alanine + D-glutamate + ATP = UDP-N-acetyl-alpha-D-muramoyl-L-alanyl-D-glutamate + ADP + phosphate + H(+) [RHEA:16429]
Member: UDP-N-acetylglucosamine 1-carboxyvinyltransferase (EC 2.5.1.7). Genes: murA (E0F88_23785, A0A4R5DJD5)
  phosphoenolpyruvate + UDP-N-acetyl-alpha-D-glucosamine = UDP-N-acetyl-3-O-(1-carboxyvinyl)-alpha-D-glucosamine + phosphate [RHEA:18681]
Member: UDP-N-acetylmuramate--L-alanine ligase (EC 6.3.2.8). Genes: murC (E0F88_22035, A0A4R5DK51)
  UDP-N-acetyl-alpha-D-muramate + L-alanine + ATP = UDP-N-acetyl-alpha-D-muramoyl-L-alanine + ADP + phosphate + H(+) [RHEA:23372]
Member: UDP-N-acetylmuramoyl-L-alanyl-D-glutamate--2,6-diaminopimelate ligase (EC 6.3.2.13). Genes: murE (E0F88_22840, A0A4R5DKJ1)
  UDP-N-acetyl-alpha-D-muramoyl-L-alanyl-D-glutamate + meso-2,6-diaminopimelate + ATP = UDP-N-acetyl-alpha-D-muramoyl-L-alanyl-gamma-D-glutamyl-meso-2,6-diaminopimelate + ADP + phosphate + H(+) [RHEA:23676]
Member: peptidoglycan glycosyltransferase (EC 2.4.99.28). Genes: mtgA (E0F88_01195, A0A4R5E033)
  [GlcNAc-(1->4)-Mur2Ac(oyl-L-Ala-gamma-D-Glu-L-Lys-D-Ala-D-Ala)](n)-di-trans,octa-cis-undecaprenyl diphosphate + beta-D-GlcNAc-(1->4)-Mur2Ac(oyl-L-Ala-gamma-D-Glu-L-Lys-D-Ala-D-Ala)-di-trans,octa-cis-undecaprenyl diphosphate = [GlcNAc-(1->4)-Mur2Ac(oyl-L-Ala-gamma-D-Glu-L-Lys-D-Ala-D-Ala)](n+1)-di-trans,octa-cis-undecaprenyl diphosphate + di-trans,octa-cis-undecaprenyl diphosphate + H(+) [RHEA:23708]
Member: UDP-N-acetylmuramoyl-tripeptide--D-alanyl-D-alanine ligase (EC 6.3.2.10). Genes: murF (E0F88_26770, A0A4R5DGR0)
  D-alanyl-D-alanine + UDP-N-acetyl-alpha-D-muramoyl-L-alanyl-gamma-D-glutamyl-meso-2,6-diaminopimelate + ATP = UDP-N-acetyl-alpha-D-muramoyl-L-alanyl-gamma-D-glutamyl-meso-2,6-diaminopimeloyl-D-alanyl-D-alanine + ADP + phosphate + H(+) [RHEA:28374]
Member: phospho-N-acetylmuramoyl-pentapeptide-transferase (EC 2.7.8.13). Genes: mraY (E0F88_22845, A0A4R5DKN0)
  UDP-N-acetyl-alpha-D-muramoyl-L-alanyl-gamma-D-glutamyl-meso-2,6-diaminopimeloyl-D-alanyl-D-alanine + di-trans,octa-cis-undecaprenyl phosphate = di-trans,octa-cis-undecaprenyl diphospho-N-acetyl-alpha-D-muramoyl-L-alanyl-D-glutamyl-meso-2,6-diaminopimeloyl-D-alanyl-D-alanine + UMP [RHEA:28386]
Member: undecaprenyldiphospho-muramoylpentapeptide beta-N-acetylglucosaminyltransferase (EC 2.4.1.227). Genes: murG (E0F88_22040, A0A4R5DK85)
  di-trans,octa-cis-undecaprenyl diphospho-N-acetyl-alpha-D-muramoyl-L-alanyl-D-glutamyl-meso-2,6-diaminopimeloyl-D-alanyl-D-alanine + UDP-N-acetyl-alpha-D-glucosamine = di-trans,octa-cis-undecaprenyl diphospho-[N-acetyl-alpha-D-glucosaminyl-(1->4)]-N-acetyl-alpha-D-muramoyl-L-alanyl-D-glutamyl-meso-2,6-diaminopimeloyl-D-alanyl-D-alanine + UDP + H(+) [RHEA:31227]
Other members. Genes: E0F88_11670 (A0A4R5DRC7), E0F88_12905 (A0A4R5DVY0)
